Organism: Marine Group I thaumarchaeote SCGC AAA799-B03. Proteins placed by automatic annotation (unreviewed entries).

Other members. Genes: hom (AAA799B03_00003, A0A087S949)

Pathway: L-threonine biosynthesis (amino-acid biosynthesis) in Marine Group I thaumarchaeote SCGC AAA799-B03.
